Non-phosphorylated Entner-Doudoroff pathway in Schaalia meyeri W712

Genome GCF_001262055.1 (Actinomycetota); 3 of 11 orthologous groups present.

- Gdh, Glucose 1-dehydrogenase (COG1063; EC 1.1.1.47): ADJ76_RS03350 (WP_232618779.1, 360 aa), ADJ76_RS05890 (WP_050695196.1, 532 aa), ADJ76_RS07925 (WP_050695538.1, 344 aa)
- GntF, Gluconate kinase (COG1070; EC 2.7.1.12): ADJ76_RS05935 (WP_050695205.1, 469 aa), ADJ76_RS07965 (WP_082175943.1, 453 aa), ADJ76_RS08160 (WP_050695581.1, 539 aa)
- Gad, Gluconate dehydratase (COG4948; EC 4.2.1.39): ADJ76_RS06260 (WP_050695259.1, 352 aa)
Not found in this genome: Gld (COG2303), Gnl (COG3386), GntK (COG3265), CutA (COG1529), CutB (COG1319), CutC (COG2080), GckA (COG2379), GarK (COG1929)
